MapMan bin: Photosynthesis > photophosphorylation > photosystem II > assembly > HCF244-OHP assembly factor complex
Species: Helianthus annuus
Database: MapMan bin assignment (PLAZA 5.0)
Identifier: 1.1.1.3.7
Parent bin: Photosynthesis > photophosphorylation > photosystem II > assembly
Child terms with annotated genes: Photosynthesis > photophosphorylation > photosystem II > assembly > HCF244-OHP assembly factor complex > scaffold component HCF244 (1); Photosynthesis > photophosphorylation > photosystem II > assembly > HCF244-OHP assembly factor complex > component OHP1 (1); Photosynthesis > photophosphorylation > photosystem II > assembly > HCF244-OHP assembly factor complex > component OHP2 (1)

Photosynthesis > photophosphorylation > photosystem II > assembly > HCF244-OHP assembly factor complex > scaffold component HCF244 (1):
HanXRQChr02g0049421

Photosynthesis > photophosphorylation > photosystem II > assembly > HCF244-OHP assembly factor complex > component OHP1 (1):
HanXRQChr02g0050481

Photosynthesis > photophosphorylation > photosystem II > assembly > HCF244-OHP assembly factor complex > component OHP2 (1):
HanXRQChr11g0320251
